A KEGG organism pathway
Organism: Spirosoma oryzicola (Prokaryotes > Bacteria > Bacteroidota > Spirosoma)
The steps and any description are KEGG's general ones. This genome's genes are matched to them by orthology.

[Reaction sequence 1]
(1) Nitrate => Nitrite. Nitrite + H2O + 2 Oxidized ferredoxin <=> Nitrate + 2 Reduced ferredoxin (R00791, EC 1.7.7.2). Catalysed by ferredoxin-nitrate reductase: LQ777_24395.
(2) Nitrite => Ammonia. Ammonia + 3 NAD+ + 2 H2O <=> Nitrite + 3 NADH + 3 H+ (R00787, EC 1.7.1.15). Catalysed by nitrite reductase (NADH) large subunit: nirB (LQ777_24375); nitrite reductase (NADH) small subunit: nirD (LQ777_24370).

[Further reactions]
Ammonia => L-Glutamine. ATP + L-Glutamate + Ammonia <=> ADP + Orthophosphate + L-Glutamine (R00253, EC 6.3.1.2). Catalysed by glutamine synthetase: LQ777_04025, LQ777_14875, LQ777_14880.
L-Glutamate <=> Ammonia. L-Glutamate + NAD+ + H2O <=> 2-Oxoglutarate + Ammonia + NADH + H+ (R00243, EC 1.4.1.3). Catalysed by glutamate dehydrogenase (NAD(P)+): LQ777_00500.
L-Glutamate <=> Ammonia. L-Glutamate + NADP+ + H2O <=> 2-Oxoglutarate + Ammonia + NADPH + H+ (R00248, EC 1.4.1.13, 1.4.1.3). Catalysed by glutamate dehydrogenase (NAD(P)+): LQ777_00500; glutamate synthase (NADPH) large chain: gltB (LQ777_15665); glutamate synthase (NADPH) small chain: LQ777_15670.
L-Glutamine => L-Glutamate. 2 L-Glutamate + NADP+ <=> L-Glutamine + 2-Oxoglutarate + NADPH + H+ (R00114, EC 1.4.1.13). Catalysed by glutamate synthase (NADPH) large chain: gltB; glutamate synthase (NADPH) small chain: LQ777_15670.
CO2 => HCO3-. HCO3- + H+ <=> CO2 + H2O (R10092, EC 4.2.1.1). Catalysed by carbonic anhydrase: LQ777_26430.
Nitrile => Ammonia. Nitrile + 2 H2O <=> Carboxylate + Ammonia (R00540, EC 3.5.5.1). Catalysed by nitrilase: LQ777_05925.

[Other genes on the map]
LQ777_24390: NarK family nitrate/nitrite MFS transporter [K02575]

Name of this pathway: Nitrogen metabolism - Spirosoma oryzicola
KEGG pathway soq00910
Class: Metabolism > Energy metabolism
